Ikzf1
Organism: Rattus norvegicus (translated from human by orthology)
Modification: phosphorylation
Evidence: text mining, prediction, high-throughput screens or automatic expansion of pathway diagrams; not curated as such by hand; the effect may be indirect

Proteins and sites reported downstream:
1. Blnk: Tyr96 [REACH; PMID 19620627]